Histidine metabolism - Qipengyuania citrea
KEGG pathway qci00340
Organism: Qipengyuania citrea (Prokaryotes > Bacteria > Alphaproteobacteria > Qipengyuania)
The steps and any description are KEGG's general ones. This genome's genes are matched to them by orthology.
Class: Metabolism > Amino acid metabolism

[Histidine biosynthesis, PRPP => histidine (module M00026, complete in this genome)]
(1) 5-Phospho-alpha-D-ribose 1-diphosphate <=> 1-(5-Phospho-D-ribosyl)-ATP. 1-(5-Phospho-D-ribosyl)-ATP + Diphosphate <=> ATP + 5-Phospho-alpha-D-ribose 1-diphosphate (R01071, EC 2.4.2.17). Catalysed by ATP phosphoribosyltransferase: hisG (NCF85_03045); ATP phosphoribosyltransferase regulatory subunit: NCF85_02500.
(2) 1-(5-Phospho-D-ribosyl)-ATP => Phosphoribosyl-AMP. 1-(5-Phospho-D-ribosyl)-ATP + H2O <=> Phosphoribosyl-AMP + Diphosphate (R04035, EC 3.6.1.31). Catalysed by phosphoribosyl-ATP pyrophosphohydrolase: NCF85_00755.
(3) Phosphoribosyl-AMP => 5-(5-Phospho-D-ribosylaminoformimino)-1-(5-phosphoribosyl)-imidazole-4-carboxamide. Phosphoribosyl-AMP + H2O <=> 5-(5-Phospho-D-ribosylaminoformimino)-1-(5-phosphoribosyl)-imidazole-4-carboxamide (R04037, EC 3.5.4.19). Catalysed by phosphoribosyl-AMP cyclohydrolase: hisI (NCF85_05695).
(4) 5-(5-Phospho-D-ribosylaminoformimino)-1-(5-phosphoribosyl)-imidazole-4-carboxamide <=> N-(5'-Phospho-D-1'-ribulosylformimino)-5-amino-1-(5''-phospho-D-ribosyl)-4-imidazolecarboxamide (R04640, EC 5.3.1.16). Catalysed by phosphoribosylformimino-5-aminoimidazole carboxamide ribotide isomerase: hisA (NCF85_00740).
(5) N-(5'-Phospho-D-1'-ribulosylformimino)-5-amino-1-(5''-phospho-D-ribosyl)-4-imidazolecarboxamide => D-erythro-1-(Imidazol-4-yl)glycerol 3-phosphate. N-(5'-Phospho-D-1'-ribulosylformimino)-5-amino-1-(5''-phospho-D-ribosyl)-4-imidazolecarboxamide + L-Glutamine <=> D-erythro-1-(Imidazol-4-yl)glycerol 3-phosphate + 1-(5'-Phosphoribosyl)-5-amino-4-imidazolecarboxamide + L-Glutamate (R04558, EC 4.3.2.10). Catalysed by imidazole glycerol-phosphate synthase subunit HisF: hisF (NCF85_00745); imidazole glycerol-phosphate synthase subunit HisH: hisH (NCF85_00735).
(6) D-erythro-1-(Imidazol-4-yl)glycerol 3-phosphate => 3-(Imidazol-4-yl)-2-oxopropyl phosphate. D-erythro-1-(Imidazol-4-yl)glycerol 3-phosphate <=> 3-(Imidazol-4-yl)-2-oxopropyl phosphate + H2O (R03457, EC 4.2.1.19). Catalysed by imidazoleglycerol-phosphate dehydratase: hisB (NCF85_00730).
(7) 3-(Imidazol-4-yl)-2-oxopropyl phosphate <=> L-Histidinol phosphate. L-Histidinol phosphate + 2-Oxoglutarate <=> 3-(Imidazol-4-yl)-2-oxopropyl phosphate + L-Glutamate (R03243, EC 2.6.1.9). Catalysed by histidinol-phosphate aminotransferase: NCF85_00310.
(8) L-Histidinol phosphate => L-Histidinol. L-Histidinol phosphate + H2O <=> L-Histidinol + Orthophosphate (R03013, EC 3.1.3.15). Catalysed by histidinol-phosphatase: hisN (NCF85_14140).
(9) L-Histidinol => L-Histidinal. L-Histidinol + NAD+ <=> L-Histidinal + NADH + H+ (R03012, EC 1.1.1.23). Catalysed by histidinol dehydrogenase: hisD (NCF85_03040).
(10) L-Histidinal => L-Histidine. L-Histidinal + H2O + NAD+ <=> L-Histidine + NADH + H+ (R01163, EC 1.1.1.23). Catalysed by histidinol dehydrogenase: hisD.

[Histidine degradation, histidine => N-formiminoglutamate => glutamate (module M00045, complete in this genome)]
(1) L-Histidine => Urocanate. L-Histidine <=> Urocanate + Ammonia (R01168, EC 4.3.1.3). Catalysed by histidine ammonia-lyase: hutH (NCF85_00460).
(2) Urocanate => 4-Imidazolone-5-propanoate. 4-Imidazolone-5-propanoate <=> Urocanate + H2O (R02914, EC 4.2.1.49). Catalysed by urocanate hydratase: NCF85_00470.
(3) 4-Imidazolone-5-propanoate => N-Formimino-L-glutamate. 4-Imidazolone-5-propanoate + H2O <=> N-Formimino-L-glutamate (R02288, EC 3.5.2.7). Catalysed by imidazolonepropionase: hutI (NCF85_00455).
(4) N-Formimino-L-glutamate => N-Formyl-L-glutamate. N-Formimino-L-glutamate + H2O <=> N-Formyl-L-glutamate + Ammonia (R02286, EC 3.5.3.13). Catalysed by formimidoylglutamate deiminase: NCF85_00450.
(5) N-Formyl-L-glutamate => L-Glutamate. N-Formyl-L-glutamate + H2O <=> Formate + L-Glutamate (R00525, EC 3.5.1.68). Catalysed by N-formylglutamate deformylase: hutG (NCF85_00465).

[Further reactions]
- L-Histidine => Hercynine. L-Histidine + 3 S-Adenosyl-L-methionine + H+ <=> Hercynine + 3 S-Adenosyl-L-homocysteine (R01169, EC 2.1.1.44). Catalysed by L-histidine Nalpha-methyltransferase: egtD (NCF85_03580).
- Imidazole-4-acetaldehyde => Imidazole-4-acetate. Imidazole-4-acetaldehyde + NAD+ + H2O <=> Imidazole-4-acetate + NADH + H+ (R04065, EC 1.2.1.3). Catalysed by aldehyde dehydrogenase (NAD+): NCF85_11170.

[Modules complete in this genome]
- Histidine biosynthesis, PRPP => histidine (M00026)
- Histidine degradation, histidine => N-formiminoglutamate => glutamate (M00045)
